RNA processing > pre-mRNA splicing > spliceosome-associated non-snRNP factor activities > SMU splicing factor complex
Oryza brachyantha, MapMan bin assignment (PLAZA 5.0)

Identifier: 16.2.6.10
Parent bin: RNA processing > pre-mRNA splicing > spliceosome-associated non-snRNP factor activities
Child terms with annotated genes: RNA processing > pre-mRNA splicing > spliceosome-associated non-snRNP factor activities > SMU splicing factor complex > component SMU1 (1); RNA processing > pre-mRNA splicing > spliceosome-associated non-snRNP factor activities > SMU splicing factor complex > component SMU2 (1)

RNA processing > pre-mRNA splicing > spliceosome-associated non-snRNP factor activities > SMU splicing factor complex > component SMU1 (1):
LOC102704758

RNA processing > pre-mRNA splicing > spliceosome-associated non-snRNP factor activities > SMU splicing factor complex > component SMU2 (1):
LOC102701676
